Polycomb repressive complex - Fusarium graminearum
KEGG pathway fgr03083
Organism: Fusarium graminearum (Eukaryotes > Fungi > Ascomycetes > Sordariomycetes)
The steps and any description are KEGG's general ones. This genome's genes are matched to them by orthology.
Class: Genetic Information Processing > Chromosome

Genes:
  FGSG_06798: histone acetyltransferase type
  FGSG_10805: hypothetical protein [K06689; EC 2.3.2.23]
  [EC:2.3.2.23]
  FGSG_06922: hypothetical protein [K03094]
  FGSG_07382: hypothetical protein [K11838; EC 3.4.19.12]
  FGSG_01288: casein kinase II subunit beta-2 [K03115]
  FGSG_08607: casein kinase II subunit beta-1 [K03115]
  FGSG_07525: hypothetical protein [K11805]
  FGSG_08598: hypothetical protein [K14827]
  FGSG_00414: hypothetical protein [K14963]
  FGSG_00780: histone deacetylase RPD3 [K06067; EC 3.5.1.98]
